Type IV secretion system in Nodularia spumigena UHCC 0039

Genome GCF_003054475.1 (Cyanobacteriota); 2 of 18 orthologous groups present.

- VirB4, Type IV secretion system ATPase VirB4 (COG3451): BMF81_RS01555 (WP_042202469.1, 915 aa), BMF81_RS24170 (WP_107807093.1, 940 aa)
- VirD4, Type IV secretion/DNA transfer system ATPase VirD4/TraG/TraD (COG3505): BMF81_RS24135 (WP_234419877.1, 582 aa)
Not found in this genome: VirB1 (COG6031), VirB2 (COG3838), VirB3 (COG3702), VirB5 (COG6032), VirB6 (COG3704), VirB7 (COG6033), VirB8 (COG3736), VirB9 (COG3504), VirB10 (COG2948), VirB11 (COG0630), VirD2 (COG3843), VirJ (COG3946), TraF (COG4959), TrbD (COG5268), TrbF (COG3701), TrbL (COG3846)
